Solute transport > primary active transport > P-type ATPase superfamily > P4 family > phospholipid flippase complex > P4-type ATPase component ALA
Cenchrus purpureus, MapMan bin assignment (PLAZA 5.0)

Identifier: 24.1.2.4.1.1
Parent bin: Solute transport > primary active transport > P-type ATPase superfamily > P4 family > phospholipid flippase complex

Genes assigned to this bin (26):
- GWHGAORA049360
- GWHGAORA055809
- GWHGAORA052483
- GWHGAORA033004
- GWHGAORA027378
- GWHGAORA055810
- GWHGAORA011578
- GWHGAORA006430
- GWHGAORA041979
- GWHGAORA016364
- GWHGAORA027423
- GWHGAORA039099
- GWHGAORA027379
- GWHGAORA004158
- GWHGAORA036324
- GWHGAORA055857
- GWHGAORA017960
- GWHGAORA000912
- GWHGAORA002354
- GWHGAORA004130
- GWHGAORA006442
- GWHGAORA023388
- GWHGAORA056795
- GWHGAORA023540
- GWHGAORA017983
- GWHGAORA049394
